AGORA2 Enterococcus faecalis ERR2221234: Urea cycle
Organism: Enterococcus faecalis ERR2221234
5 reactions and 4 genes.

1. Acetylornithine deacetylase, reversible, EC 3.5.1.14, 3.5.1.16
   N(2)-acetyl-L-ornithine + Water ⇌ Acetate + Ornithine  (cytosol)
   Genes: ERR2221234.contigs.RAST.CDS.1802 or ERR2221234.contigs.RAST.CDS.458

2. ornithine carbamoyltransferase, EC 2.1.3.3
   Carbamoyl phosphate + Ornithine ⇌ L-citrulline + proton + hydrogenphosphate  (cytosol)
   Genes: ERR2221234.contigs.RAST.CDS.1803 or ERR2221234.contigs.RAST.CDS.1144

3. Ornithine Decarboxylase, EC 4.1.1.17
   proton + Ornithine → Carbon dioxide + Putrescine  (cytosol)

4. Spermidine Synthase, EC 2.5.1.16
   S-Adenosylmethioninamine + Putrescine → 5-Methylthioadenosine + proton + Spermidine  (cytosol)

5. L-Glutamate 5-Semialdehyde Dehydratase (Spontaneous)
   L-Glutamate 5-semialdehyde → 1-Pyrroline-5-carboxylate + Water + proton  (cytosol)